Organism: Vanderwaltozyma polyspora DSM 70294. Proteins placed by automatic annotation (unreviewed entries).

Member: enoyl-CoA hydratase 2 (EC 4.2.1.119); (3R)-hydroxyacyl-CoA dehydrogenase (EC 1.1.1.n12). Genes: Kpol_348p3 (A7TS49)
  a (3R)-3-hydroxyacyl-CoA = a (2E)-enoyl-CoA + H2O [RHEA:26526]
  a (3R)-3-hydroxyacyl-CoA + NAD(+) = a 3-oxoacyl-CoA + NADH + H(+) [RHEA:32711]

Pathway: fatty acid beta-oxidation (lipid metabolism) in Vanderwaltozyma polyspora DSM 70294.
